Pathway: Vitamin B6 metabolism - Faecalibacterium duncaniae A2165
KEGG pathway fpra00750
Organism: Faecalibacterium duncaniae A2165 (Prokaryotes > Bacteria > Clostridia > Faecalibacterium)
Genes are placed on KEGG's reference pathway by orthology. The organism may not use every step.
Class: Metabolism > Metabolism of cofactors and vitamins

Reactions
2-Oxo-3-hydroxy-4-phosphobutanoate <=> O-Phospho-4-hydroxy-L-threonine. O-Phospho-4-hydroxy-L-threonine + 2-Oxoglutarate <=> 2-Oxo-3-hydroxy-4-phosphobutanoate + L-Glutamate (R05085, EC 2.6.1.52). Catalysed by phosphoserine aminotransferase: CG447_06515.
O-Phospho-4-hydroxy-L-threonine => 4-Hydroxy-L-threonine. O-Phospho-4-hydroxy-L-threonine + H2O <=> 4-Hydroxy-L-threonine + Orthophosphate (R05086, EC 4.2.3.1). Catalysed by threonine synthase: CG447_01035.
Pyridoxal => Pyridoxal phosphate. ATP + Pyridoxal <=> ADP + Pyridoxal phosphate (R00174, EC 2.7.1.35). Catalysed by pyridoxine kinase: CG447_05035.
Pyridoxine => Pyridoxine phosphate. ATP + Pyridoxine <=> ADP + Pyridoxine phosphate (R01909, EC 2.7.1.35). Catalysed by pyridoxine kinase: CG447_05035.
Pyridoxamine => Pyridoxamine phosphate. ATP + Pyridoxamine <=> ADP + Pyridoxamine phosphate (R02493, EC 2.7.1.35). Catalysed by pyridoxine kinase: CG447_05035.
